Organism: Pseudozyma flocculosa. Proteins placed by automatic annotation (unreviewed entries).

Member: glycogen(starch) synthase (EC 2.4.1.11). Genes: PSFLO_06285 (A0A5C3F8L1)
  [(1->4)-alpha-D-glucosyl](n) + UDP-alpha-D-glucose = [(1->4)-alpha-D-glucosyl](n+1) + UDP + H(+) [RHEA:18549]
Other members. Genes: PSFLO_06437 (A0A5C3FB89)

Pathway: glycogen biosynthesis (glycan biosynthesis) in Pseudozyma flocculosa.
